AGORA2 Aliivibrio fischeri MJ11: Glycerophospholipid metabolism (part 2 of 2)
Organism: Aliivibrio fischeri MJ11
180 reactions and 23 genes.

92. anteisoheptadecanoyl-CDPdiacylglycerol-serine O-phosphatidyltransferase, EC 2.7.8.8
   CDP-1,2-dianteisoheptadecanoylglycerol (14-methyl-hexadecanoyl, anteiso-C17) + L-serine => CMP + H+ + Phosphatidylserine (14-methyl-hexadecanoyl, anteiso-C17)  (cytosol)
   Genes: Aliivibrio_fischeri_MJ11__.RAST.CDS.2463

93. anteisoheptadecanoyl-phosphatidylserine decarboxylase, EC 4.1.1.65
   H+ + Phosphatidylserine (14-methyl-hexadecanoyl, anteiso-C17) => CO2 + Phosphatidylethanolamine (14-methyl-hexadecanoyl, anteiso-C17)  (cytosol)
   Genes: Aliivibrio_fischeri_MJ11__.RAST.CDS.2372 or Aliivibrio_fischeri_MJ11__.RAST.CDS.2854 or Aliivibrio_fischeri_MJ11__.RAST.CDS.2848

94. isotetradecanoyl-glycerol-3-phosphate O-acyltransferase, EC 2.3.1.15
   Glycerol 3-phosphate + H+ + fa1coa,Iso-C14:0 CoA Isotetradecanoyl-CoA => 1-isotetradecanoyl-sn-glycerol 3-phosphate (12-methyl-tridecanoyl, iso-C14) + CoA  (cytosol)
   Genes: Aliivibrio_fischeri_MJ11__.RAST.CDS.2475 or (Aliivibrio_fischeri_MJ11__.RAST.CDS.2288 and Aliivibrio_fischeri_MJ11__.RAST.CDS.1809)

95. isotetradecanoyl-1-acylglycerol-3-phosphate O-acyltransferase, EC 2.3.1.51
   1-isotetradecanoyl-sn-glycerol 3-phosphate (12-methyl-tridecanoyl, iso-C14) + fa1coa,Iso-C14:0 CoA Isotetradecanoyl-CoA => CoA + H+ + 1,2-diisotetradecanoyl-sn-glycerol 3-phosphate (12-methyl-tridecanoyl, iso-C14)  (cytosol)
   Genes: Aliivibrio_fischeri_MJ11__.RAST.CDS.390

96. isotetradecanoyl-phosphatidate cytidylyltransferase, EC 2.7.7.41
   CTP + H+ + 1,2-diisotetradecanoyl-sn-glycerol 3-phosphate (12-methyl-tridecanoyl, iso-C14) => CDP-1,2-diisotetradecanoylglycerol (12-methyl-tridecanoyl, iso-C14) + Diphosphate  (cytosol)
   Genes: Aliivibrio_fischeri_MJ11__.RAST.CDS.2029

97. isotetradecanoyl-CDPdiacylglycerolsn-glycerol-3-phosphate 3-phosphatidyltransferase, EC 2.7.8.5
   CDP-1,2-diisotetradecanoylglycerol (12-methyl-tridecanoyl, iso-C14) + Glycerol 3-phosphate => CMP + H+ + Phosphatidylglycerophosphate (12-methyltridecanoyl, iso-C14)  (cytosol)
   Genes: Aliivibrio_fischeri_MJ11__.RAST.CDS.1687

98. isotetradecanoyl-Phosphatidylglycerophosphate phosphohydrolase, EC 3.1.3.27
   H2O + Phosphatidylglycerophosphate (12-methyltridecanoyl, iso-C14) => Phosphatidylglycerol (12-methyltridecanoyl, iso-C14) + phosphate  (cytosol)
   Genes: Aliivibrio_fischeri_MJ11__.RAST.CDS.701 or Aliivibrio_fischeri_MJ11__.RAST.CDS.1600

99. isotetradecanoyl-CDPdiacylglycerol-serine O-phosphatidyltransferase, EC 2.7.8.8
   CDP-1,2-diisotetradecanoylglycerol (12-methyl-tridecanoyl, iso-C14) + L-serine => CMP + H+ + Phosphatidylserine (12-methyl-tridecanoyl, iso-C14)  (cytosol)
   Genes: Aliivibrio_fischeri_MJ11__.RAST.CDS.2463

100. isotetradecanoyl-phosphatidylserine decarboxylase, EC 4.1.1.65
   H+ + Phosphatidylserine (12-methyl-tridecanoyl, iso-C14) => CO2 + Phosphatidylethanolamine (12-methyl-tridecanoyl, iso-C14)  (cytosol)
   Genes: Aliivibrio_fischeri_MJ11__.RAST.CDS.2372 or Aliivibrio_fischeri_MJ11__.RAST.CDS.2854 or Aliivibrio_fischeri_MJ11__.RAST.CDS.2848

101. isopentadecanoyl-glycerol-3-phosphate O-acyltransferase, EC 2.3.1.15
   Glycerol 3-phosphate + H+ + fa3coa,Iso-C15:0 CoA Isopentadecanoyl-CoA => 1-isopentadecanoyl-sn-glycerol 3-phosphate (13-methyl-tetradecanoyl, iso-C15) + CoA  (cytosol)
   Genes: Aliivibrio_fischeri_MJ11__.RAST.CDS.2475 or (Aliivibrio_fischeri_MJ11__.RAST.CDS.2288 and Aliivibrio_fischeri_MJ11__.RAST.CDS.1809)

102. isopentadecanoyl-1-acylglycerol-3-phosphate O-acyltransferase, EC 2.3.1.51
   1-isopentadecanoyl-sn-glycerol 3-phosphate (13-methyl-tetradecanoyl, iso-C15) + fa3coa,Iso-C15:0 CoA Isopentadecanoyl-CoA => CoA + H+ + 1,2-diisopentadecanoyl-sn-glycerol 3-phosphate (13-methyl-tetradecanoyl, iso-C15)  (cytosol)
   Genes: Aliivibrio_fischeri_MJ11__.RAST.CDS.390

103. isopentadecanoyl-phosphatidate cytidylyltransferase, EC 2.7.7.41
   CTP + H+ + 1,2-diisopentadecanoyl-sn-glycerol 3-phosphate (13-methyl-tetradecanoyl, iso-C15) => CDP-1,2-diisopentadecanoylglycerol (13-methyl-tetradecanoyl, iso-C15) + Diphosphate  (cytosol)
   Genes: Aliivibrio_fischeri_MJ11__.RAST.CDS.2029

104. isopentadecanoyl-CDPdiacylglycerolsn-glycerol-3-phosphate 3-phosphatidyltransferase, EC 2.7.8.5
   CDP-1,2-diisopentadecanoylglycerol (13-methyl-tetradecanoyl, iso-C15) + Glycerol 3-phosphate => CMP + H+ + Phosphatidylglycerophosphate (13-methyltetradecanoyl, iso-C15)  (cytosol)
   Genes: Aliivibrio_fischeri_MJ11__.RAST.CDS.1687

105. isopentadecanoyl-Phosphatidylglycerophosphate phosphohydrolase, EC 3.1.3.27
   H2O + Phosphatidylglycerophosphate (13-methyltetradecanoyl, iso-C15) => Phosphatidylglycerol (13-methyltetradecanoyl, iso-C15) + phosphate  (cytosol)
   Genes: Aliivibrio_fischeri_MJ11__.RAST.CDS.701 or Aliivibrio_fischeri_MJ11__.RAST.CDS.1600

106. isopentadecanoyl-CDPdiacylglycerol-serine O-phosphatidyltransferase, EC 2.7.8.8
   CDP-1,2-diisopentadecanoylglycerol (13-methyl-tetradecanoyl, iso-C15) + L-serine => CMP + H+ + Phosphatidylserine (13-methyl-tetradecanoyl, iso-C15)  (cytosol)
   Genes: Aliivibrio_fischeri_MJ11__.RAST.CDS.2463

107. isopentadecanoyl-phosphatidylserine decarboxylase, EC 4.1.1.65
   H+ + Phosphatidylserine (13-methyl-tetradecanoyl, iso-C15) => CO2 + Phosphatidylethanolamine (13-methyl-tetradecanoyl, iso-C15)  (cytosol)
   Genes: Aliivibrio_fischeri_MJ11__.RAST.CDS.2372 or Aliivibrio_fischeri_MJ11__.RAST.CDS.2854 or Aliivibrio_fischeri_MJ11__.RAST.CDS.2848

108. isohexadecanoyl-glycerol-3-phosphate O-acyltransferase, EC 2.3.1.15
   Glycerol 3-phosphate + H+ + fa6coa,Iso-C16:0 CoA Isohexadecanoyl-CoA => 1-isohexadecanoyl-sn-glycerol 3-phosphate (14-methyl-pentadecanoyl, iso-C16) + CoA  (cytosol)
   Genes: Aliivibrio_fischeri_MJ11__.RAST.CDS.2475 or (Aliivibrio_fischeri_MJ11__.RAST.CDS.1809 and Aliivibrio_fischeri_MJ11__.RAST.CDS.2288)

109. isohexadecanoyl-1-acylglycerol-3-phosphate O-acyltransferase, EC 2.3.1.51
   1-isohexadecanoyl-sn-glycerol 3-phosphate (14-methyl-pentadecanoyl, iso-C16) + fa6coa,Iso-C16:0 CoA Isohexadecanoyl-CoA => CoA + H+ + 1,2-diisohexadecanoyl-sn-glycerol 3-phosphate (14-methyl-pentadecanoyl, iso-C16)  (cytosol)
   Genes: Aliivibrio_fischeri_MJ11__.RAST.CDS.390

110. isohexadecanoyl-phosphatidate cytidylyltransferase, EC 2.7.7.41
   CTP + H+ + 1,2-diisohexadecanoyl-sn-glycerol 3-phosphate (14-methyl-pentadecanoyl, iso-C16) => CDP-1,2-diisohexadecanoylglycerol (14-methyl-pentadecanoyl, iso-C16) + Diphosphate  (cytosol)
   Genes: Aliivibrio_fischeri_MJ11__.RAST.CDS.2029

111. isohexadecanoyl-CDPdiacylglycerolsn-glycerol-3-phosphate 3-phosphatidyltransferase, EC 2.7.8.5
   CDP-1,2-diisohexadecanoylglycerol (14-methyl-pentadecanoyl, iso-C16) + Glycerol 3-phosphate => CMP + H+ + Phosphatidylglycerophosphate (14-methylpentadecanoyl, iso-C16)  (cytosol)
   Genes: Aliivibrio_fischeri_MJ11__.RAST.CDS.1687

112. isohexadecanoyl-Phosphatidylglycerophosphate phosphohydrolase, EC 3.1.3.27
   H2O + Phosphatidylglycerophosphate (14-methylpentadecanoyl, iso-C16) => Phosphatidylglycerol (14-methylpentadecanoyl, iso-C16) + phosphate  (cytosol)
   Genes: Aliivibrio_fischeri_MJ11__.RAST.CDS.701 or Aliivibrio_fischeri_MJ11__.RAST.CDS.1600

113. isohexadecanoyl-CDPdiacylglycerol-serine O-phosphatidyltransferase, EC 2.7.8.8
   CDP-1,2-diisohexadecanoylglycerol (14-methyl-pentadecanoyl, iso-C16) + L-serine => CMP + H+ + Phosphatidylserine (14-methyl-pentadecanoyl, iso-C16)  (cytosol)
   Genes: Aliivibrio_fischeri_MJ11__.RAST.CDS.2463

114. isohexadecanoyl-phosphatidylserine decarboxylase, EC 4.1.1.65
   H+ + Phosphatidylserine (14-methyl-pentadecanoyl, iso-C16) => CO2 + Phosphatidylethanolamine (14-methyl-pentadecanoyl, iso-C16)  (cytosol)
   Genes: Aliivibrio_fischeri_MJ11__.RAST.CDS.2848 or Aliivibrio_fischeri_MJ11__.RAST.CDS.2854 or Aliivibrio_fischeri_MJ11__.RAST.CDS.2372

115. isoheptadecanoyl-glycerol-3-phosphate O-acyltransferase, EC 2.3.1.15
   Glycerol 3-phosphate + fa11coa, Iso-C17:0 CoA Isoheptadecanoyl-CoA => 1-isoheptadecanoyl-sn-glycerol 3-phosphate (15-methyl-hexadecanoyl, iso-C17) + CoA  (cytosol)
   Genes: Aliivibrio_fischeri_MJ11__.RAST.CDS.2475 or (Aliivibrio_fischeri_MJ11__.RAST.CDS.2288 and Aliivibrio_fischeri_MJ11__.RAST.CDS.1809)

116. isoheptadecanoyl-1-acylglycerol-3-phosphate O-acyltransferase, EC 2.3.1.51
   1-isoheptadecanoyl-sn-glycerol 3-phosphate (15-methyl-hexadecanoyl, iso-C17) + fa11coa, Iso-C17:0 CoA Isoheptadecanoyl-CoA => CoA + 1,2-diisoheptadecanoyl-sn-glycerol 3-phosphate (15-methyl-hexadecanoyl, iso-C17)  (cytosol)
   Genes: Aliivibrio_fischeri_MJ11__.RAST.CDS.390

117. isoheptadecanoyl-phosphatidate cytidylyltransferase, EC 2.7.7.41
   CTP + H+ + 1,2-diisoheptadecanoyl-sn-glycerol 3-phosphate (15-methyl-hexadecanoyl, iso-C17) => CDP-1,2-diisoheptadecanoylglycerol (15-methyl-hexadecanoyl, iso-C17) + Diphosphate  (cytosol)
   Genes: Aliivibrio_fischeri_MJ11__.RAST.CDS.2029

118. isoheptadecanoyl-CDPdiacylglycerolsn-glycerol-3-phosphate 3-phosphatidyltransferase, EC 2.7.8.5
   CDP-1,2-diisoheptadecanoylglycerol (15-methyl-hexadecanoyl, iso-C17) + Glycerol 3-phosphate => CMP + H+ + Phosphatidylglycerophosphate (15-methyl-hexadecanoyl, iso-C17)  (cytosol)
   Genes: Aliivibrio_fischeri_MJ11__.RAST.CDS.1687

119. isoheptadecanoyl-Phosphatidylglycerophosphate phosphohydrolase, EC 3.1.3.27
   H2O + Phosphatidylglycerophosphate (15-methyl-hexadecanoyl, iso-C17) => Phosphatidylglycerol (15-methyl-hexadecanoyl, iso-C17) + phosphate  (cytosol)
   Genes: Aliivibrio_fischeri_MJ11__.RAST.CDS.701 or Aliivibrio_fischeri_MJ11__.RAST.CDS.1600

120. isoheptadecanoyl-CDPdiacylglycerol-serine O-phosphatidyltransferase, EC 2.7.8.8
   CDP-1,2-diisoheptadecanoylglycerol (15-methyl-hexadecanoyl, iso-C17) + L-serine => CMP + H+ + Phosphatidylserine (15-methyl-hexadecanoyl, iso-C17)  (cytosol)
   Genes: Aliivibrio_fischeri_MJ11__.RAST.CDS.2463

121. isoheptadecanoyl-phosphatidylserine decarboxylase, EC 4.1.1.65
   H+ + Phosphatidylserine (15-methyl-hexadecanoyl, iso-C17) => CO2 + Phosphatidylethanolamine (15-methyl-hexadecanoyl, iso-C17)  (cytosol)
   Genes: Aliivibrio_fischeri_MJ11__.RAST.CDS.2848 or Aliivibrio_fischeri_MJ11__.RAST.CDS.2372 or Aliivibrio_fischeri_MJ11__.RAST.CDS.2854

122. Glycerol-3-Phosphate Dehydrogenase (NAD), EC 1.1.1.94
   Glycerol 3-phosphate + NAD+ <=> Dihydroxyacetone phosphate + H+ + NADH  (cytosol)
   Genes: Aliivibrio_fischeri_MJ11__.RAST.CDS.2389

123. glycerol-3-phosphate dehydrogenase (NADP), EC 1.1.1.94
   Glycerol 3-phosphate + NADP+ => Dihydroxyacetone phosphate + H+ + NADPH  (cytosol)
   Genes: Aliivibrio_fischeri_MJ11__.RAST.CDS.2389

124. glycerol-3-phosphate dehydrogenase (ubiquinone-8), EC 1.1.99.5
   Glycerol 3-phosphate + Ubiquinone-8 => Dihydroxyacetone phosphate + Ubiquinol-8  (cytosol)
   Genes: Aliivibrio_fischeri_MJ11__.RAST.CDS.2880 or (Aliivibrio_fischeri_MJ11__.RAST.CDS.2890 and Aliivibrio_fischeri_MJ11__.RAST.CDS.2889)

125. glycerol-3-phosphate dehydrogenase (menaquinone-8), EC 1.1.99.5
   Glycerol 3-phosphate + Menaquinone 8 => Dihydroxyacetone phosphate + Menaquinol 8  (cytosol)
   Genes: Aliivibrio_fischeri_MJ11__.RAST.CDS.2880 or (Aliivibrio_fischeri_MJ11__.RAST.CDS.2890 and Aliivibrio_fischeri_MJ11__.RAST.CDS.2889)

126. glycerol-3-phosphate dehydrogenase (demethylmenaquinone-8), EC 1.1.99.5
   2-Demethylmenaquinone 8 + Glycerol 3-phosphate => 2-Demethylmenaquinol 8 + Dihydroxyacetone phosphate  (cytosol)
   Genes: Aliivibrio_fischeri_MJ11__.RAST.CDS.2880 or (Aliivibrio_fischeri_MJ11__.RAST.CDS.2889 and Aliivibrio_fischeri_MJ11__.RAST.CDS.2890)

127. glycerol 3 phosphate dehydrogenase FAD irreversible
   FAD + Glycerol 3-phosphate => Dihydroxyacetone phosphate + FADH2  (cytosol)
   Genes: Aliivibrio_fischeri_MJ11__.RAST.CDS.2889 or Aliivibrio_fischeri_MJ11__.RAST.CDS.2880 or Aliivibrio_fischeri_MJ11__.RAST.CDS.2890

128. Phosphatidylserine syntase (n-C14:0), EC 2.7.8.8
   CDP-1,2-ditetradecanoylglycerol + L-serine => CMP + H+ + phosphatidylserine (ditetradecanoyl, n-C14:0)  (cytosol)
   Genes: Aliivibrio_fischeri_MJ11__.RAST.CDS.2463

129. Phosphatidylserine decarboxylase (n-C14:0), EC 4.1.1.65
   H+ + phosphatidylserine (ditetradecanoyl, n-C14:0) => CO2 + phosphatidylethanolamine (ditetradecanoyl, n-C14:0)  (cytosol)
   Genes: Aliivibrio_fischeri_MJ11__.RAST.CDS.2848 or Aliivibrio_fischeri_MJ11__.RAST.CDS.2854 or Aliivibrio_fischeri_MJ11__.RAST.CDS.2372

130. diacylglycerol kinase (n-C12:0), EC 2.7.1.107
   1,2-Diacyl-sn-glycerol (didodecanoyl, n-C12:0) + ATP => ADP + H+ + 1,2-didodecanoyl-sn-glycerol 3-phosphate  (cytosol)
   Genes: Aliivibrio_fischeri_MJ11__.RAST.CDS.406

131. diacylglycerol kinase (n-C14:0), EC 2.7.1.107
   1,2-Diacyl-sn-glycerol (ditetradecanoyl, n-C14:0) + ATP => ADP + H+ + 1,2-ditetradecanoyl-sn-glycerol 3-phosphate  (cytosol)
   Genes: Aliivibrio_fischeri_MJ11__.RAST.CDS.406

132. diacylglycerol kinase (n-C14:1), EC 2.7.1.107
   1,2-Diacyl-sn-glycerol (ditetradec-7-enoyl, n-C14:1) + ATP => ADP + H+ + 1,2-ditetradec-7-enoyl-sn-glycerol 3-phosphate  (cytosol)
   Genes: Aliivibrio_fischeri_MJ11__.RAST.CDS.406

133. diacylglycerol kinase (n-C16:0), EC 2.7.1.107
   1,2-Diacyl-sn-glycerol (dihexadecanoyl, n-C16:0) + ATP => ADP + H+ + 1,2-dihexadecanoyl-sn-glycerol 3-phosphate  (cytosol)
   Genes: Aliivibrio_fischeri_MJ11__.RAST.CDS.406

134. diacylglycerol kinase (n-C16:1), EC 2.7.1.107
   1,2-Diacyl-sn-glycerol (dihexadec-9-enoyl, n-C16:1) + ATP => ADP + H+ + 1,2-dihexadec-9-enoyl-sn-glycerol 3-phosphate  (cytosol)
   Genes: Aliivibrio_fischeri_MJ11__.RAST.CDS.406

135. diacylglycerol kinase (n-C18:0), EC 2.7.1.107
   1,2-Diacyl-sn-glycerol (dioctadecanoyl, n-C18:0) + ATP => ADP + H+ + 1,2-dioctadecanoyl-sn-glycerol 3-phosphate  (cytosol)
   Genes: Aliivibrio_fischeri_MJ11__.RAST.CDS.406

136. diacylglycerol kinase (n-C18:1), EC 2.7.1.107
   1,2-Diacyl-sn-glycerol (dioctadec-11-enoyl, n-C18:1) + ATP => ADP + H+ + 1,2-dioctadec-11-enoyl-sn-glycerol 3-phosphate  (cytosol)
   Genes: Aliivibrio_fischeri_MJ11__.RAST.CDS.406

137. Glycerophosphodiester Phosphodiesterase (Glycerophosphocholine), EC 3.1.4.2, 3.1.4.46
   sn-Glycero-3-phosphocholine + H2O => Choline + Glycerol 3-phosphate + H+  (cytosol)
   Genes: Aliivibrio_fischeri_MJ11__.RAST.CDS.3665

138. anteisoheptadecanoyl-Diacylglycerol kinase, EC 2.7.1.107
   1,2-Dianteisoheptadecanoyl-sn-glycerol + ATP => ADP + H+ + 1,2-dianteisoheptadecanoyl-sn-glycerol 3-phosphate (14-methyl-hexadecanoyl, anteiso-C17)  (cytosol)
   Genes: Aliivibrio_fischeri_MJ11__.RAST.CDS.406

139. anteisopentadecanoyl-Diacylglycerol kinase, EC 2.7.1.107
   1,2-Dianteisopentadecanoyl-sn-glycerol + ATP => ADP + H+ + 1,2-dianteisopentadecanoyl-sn-glycerol 3-phosphate (12-methyl-tetradecanoyl, anteiso-C15)  (cytosol)
   Genes: Aliivibrio_fischeri_MJ11__.RAST.CDS.406

140. isoheptadecanoyl-Diacylglycerol kinase, EC 2.7.1.107
   1,2-Diisoheptadecanoyl-sn-glycerol + ATP => ADP + H+ + 1,2-diisoheptadecanoyl-sn-glycerol 3-phosphate (15-methyl-hexadecanoyl, iso-C17)  (cytosol)
   Genes: Aliivibrio_fischeri_MJ11__.RAST.CDS.406

141. isohexadecanoyl-Diacylglycerol kinase, EC 2.7.1.107
   1,2-Diisohexadecanoyl-sn-glycerol + ATP => ADP + H+ + 1,2-diisohexadecanoyl-sn-glycerol 3-phosphate (14-methyl-pentadecanoyl, iso-C16)  (cytosol)
   Genes: Aliivibrio_fischeri_MJ11__.RAST.CDS.406

142. isopentadecanoyl-Diacylglycerol kinase, EC 2.7.1.107
   1,2-Diisopentadecanoyl-sn-glycerol + ATP => ADP + H+ + 1,2-diisopentadecanoyl-sn-glycerol 3-phosphate (13-methyl-tetradecanoyl, iso-C15)  (cytosol)
   Genes: Aliivibrio_fischeri_MJ11__.RAST.CDS.406

143. isotetradecanoyl-Diacylglycerol kinase, EC 2.7.1.107
   1,2-Diisotetradecanoyl-sn-glycerol + ATP => ADP + H+ + 1,2-diisotetradecanoyl-sn-glycerol 3-phosphate (12-methyl-tridecanoyl, iso-C14)  (cytosol)
   Genes: Aliivibrio_fischeri_MJ11__.RAST.CDS.406

144. Lysophospholipase L1 (2-acylglycerophosphoethanolamine, n-C12:0), EC 3.1.1.5
   1-Acyl-sn-glycero-3-phosphoethanolamine (n-C12:0) + H2O => laurate + sn-Glycero-3-phosphoethanolamine + H+  (cytosol)
   Genes: Aliivibrio_fischeri_MJ11__.RAST.CDS.2513

145. Glycerophosphodiester phosphodiesterase (Glycerophosphoethanolamine), EC 3.1.4.46
   sn-Glycero-3-phosphoethanolamine + H2O => Ethanolamine + Glycerol 3-phosphate + H+  (cytosol)
   Genes: Aliivibrio_fischeri_MJ11__.RAST.CDS.3665

146. Lysophospholipase L1 (2-acylglycerophosphoethanolamine, n-C14:0), EC 3.1.1.5
   1-Acyl-sn-glycero-3-phosphoethanolamine (n-C14:0) + H2O => sn-Glycero-3-phosphoethanolamine + H+ + tetradecanoate (n-C14:0)  (cytosol)
   Genes: Aliivibrio_fischeri_MJ11__.RAST.CDS.2513

147. Lysophospholipase L1 (2-acylglycerophosphoethanolamine, n-C14:1), EC 3.1.1.5
   1-Acyl-sn-glycero-3-phosphoethanolamine (n-C14:1) + H2O => sn-Glycero-3-phosphoethanolamine + H+ + tetradecenoate (n-C14:1)  (cytosol)
   Genes: Aliivibrio_fischeri_MJ11__.RAST.CDS.2513

148. Lysophospholipase L1 (2-acylglycerophosphoethanolamine, n-C16:0), EC 3.1.1.5
   1-Acyl-sn-glycero-3-phosphoethanolamine (n-C16:0) + H2O => sn-Glycero-3-phosphoethanolamine + H+ + Hexadecanoate (n-C16:0)  (cytosol)
   Genes: Aliivibrio_fischeri_MJ11__.RAST.CDS.2513

149. Lysophospholipase L1 (2-acylglycerophosphoethanolamine, n-C16:1), EC 3.1.1.5
   1-Acyl-sn-glycero-3-phosphoethanolamine (n-C16:1) + H2O => sn-Glycero-3-phosphoethanolamine + H+ + Hexadecenoate (n-C16:1)  (cytosol)
   Genes: Aliivibrio_fischeri_MJ11__.RAST.CDS.2513

150. Lysophospholipase L1 (2-acylglycerophosphoethanolamine, n-C18:0), EC 3.1.1.5
   1-Acyl-sn-glycero-3-phosphoethanolamine (n-C18:0) + H2O => sn-Glycero-3-phosphoethanolamine + H+ + octadecanoate (n-C18:0)  (cytosol)
   Genes: Aliivibrio_fischeri_MJ11__.RAST.CDS.2513

151. Lysophospholipase L1 (2-acylglycerophosphoethanolamine, n-C18:1), EC 3.1.1.5
   1-Acyl-sn-glycero-3-phosphoethanolamine (n-C18:1) + H2O => sn-Glycero-3-phosphoethanolamine + H+ + octadecenoate (n-C18:1)  (cytosol)
   Genes: Aliivibrio_fischeri_MJ11__.RAST.CDS.2513

152. Lysophospholipase L1 (2-acylglycerophosphoglycerol, n-C12:0), EC 3.1.1.5
   1-Acyl-sn-glycero-3-phosphoglycerol (n-C12:0) + H2O => laurate + Glycerophosphoglycerol + H+  (cytosol)
   Genes: Aliivibrio_fischeri_MJ11__.RAST.CDS.2513

153. Glycerophosphodiester phosphodiesterase (Glycerophosphoglycerol), EC 3.1.4.46
   Glycerophosphoglycerol + H2O => Glycerol 3-phosphate + Glycerol + H+  (cytosol)
   Genes: Aliivibrio_fischeri_MJ11__.RAST.CDS.3665

154. Lysophospholipase L1 (2-acylglycerophosphoglycerol, n-C14:0), EC 3.1.1.5
   1-Acyl-sn-glycero-3-phosphoglycerol (n-C14:0) + H2O => Glycerophosphoglycerol + H+ + tetradecanoate (n-C14:0)  (cytosol)
   Genes: Aliivibrio_fischeri_MJ11__.RAST.CDS.2513

155. Lysophospholipase L1 (2-acylglycerophosphoglycerol, n-C14:1), EC 3.1.1.5
   1-Acyl-sn-glycero-3-phosphoglycerol (n-C14:1) + H2O => Glycerophosphoglycerol + H+ + tetradecenoate (n-C14:1)  (cytosol)
   Genes: Aliivibrio_fischeri_MJ11__.RAST.CDS.2513

156. Lysophospholipase L1 (2-acylglycerophosphoglycerol, n-C16:0), EC 3.1.1.5
   1-Acyl-sn-glycero-3-phosphoglycerol (n-C16:0) + H2O => Glycerophosphoglycerol + H+ + Hexadecanoate (n-C16:0)  (cytosol)
   Genes: Aliivibrio_fischeri_MJ11__.RAST.CDS.2513

157. Lysophospholipase L1 (2-acylglycerophosphoglycerol, n-C16:1), EC 3.1.1.5
   1-Acyl-sn-glycero-3-phosphoglycerol (n-C16:1) + H2O => Glycerophosphoglycerol + H+ + Hexadecenoate (n-C16:1)  (cytosol)
   Genes: Aliivibrio_fischeri_MJ11__.RAST.CDS.2513

158. Lysophospholipase L1 (2-acylglycerophosphoglycerol, n-C18:0), EC 3.1.1.5
   1-Acyl-sn-glycero-3-phosphoglycerol (n-C18:0) + H2O => Glycerophosphoglycerol + H+ + octadecanoate (n-C18:0)  (cytosol)
   Genes: Aliivibrio_fischeri_MJ11__.RAST.CDS.2513

159. Lysophospholipase L1 (2-acylglycerophosphoglycerol, n-C18:1), EC 3.1.1.5
   1-Acyl-sn-glycero-3-phosphoglycerol (n-C18:1) + H2O => Glycerophosphoglycerol + H+ + octadecenoate (n-C18:1)  (cytosol)
   Genes: Aliivibrio_fischeri_MJ11__.RAST.CDS.2513

160. Lysophospholipase L2 (2-acylglycerophosphotidate, n-C12:0), EC 3.1.1.5
   2-dodecanoyl-sn-glycerol 3-phosphate + H2O => laurate + Glycerol 3-phosphate + 2 H+  (cytosol)
   Genes: Aliivibrio_fischeri_MJ11__.RAST.CDS.2513

161. Lysophospholipase L2 (2-acylglycerophosphotidate, n-C14:0), EC 3.1.1.5
   2-tetradecanoyl-sn-glycerol 3-phosphate + H2O => Glycerol 3-phosphate + 2 H+ + tetradecanoate (n-C14:0)  (cytosol)
   Genes: Aliivibrio_fischeri_MJ11__.RAST.CDS.2513

162. Lysophospholipase L2 (2-acylglycerophosphotidate, n-C14:1), EC 3.1.1.5
   2-tetradec-7-enoyl-sn-glycerol 3-phosphate + H2O => Glycerol 3-phosphate + 2 H+ + tetradecenoate (n-C14:1)  (cytosol)
   Genes: Aliivibrio_fischeri_MJ11__.RAST.CDS.2513

163. Lysophospholipase L2 (2-acylglycerophosphotidate, n-C16:0), EC 3.1.1.5
   2-hexadecanoyl-sn-glycerol 3-phosphate + H2O => Glycerol 3-phosphate + 2 H+ + Hexadecanoate (n-C16:0)  (cytosol)
   Genes: Aliivibrio_fischeri_MJ11__.RAST.CDS.2513

164. Lysophospholipase L2 (2-acylglycerophosphotidate, n-C16:1), EC 3.1.1.5
   2-hexadec-9-enoyl-sn-glycerol 3-phosphate + H2O => Glycerol 3-phosphate + 2 H+ + Hexadecenoate (n-C16:1)  (cytosol)
   Genes: Aliivibrio_fischeri_MJ11__.RAST.CDS.2513

165. Lysophospholipase L2 (2-acylglycerophosphotidate, n-C18:0), EC 3.1.1.5
   2-octadecanoyl-sn-glycerol 3-phosphate + H2O => Glycerol 3-phosphate + 2 H+ + octadecanoate (n-C18:0)  (cytosol)
   Genes: Aliivibrio_fischeri_MJ11__.RAST.CDS.2513

166. Lysophospholipase L2 (2-acylglycerophosphotidate, n-C18:1), EC 3.1.1.5
   2-octadec-11-enoyl-sn-glycerol 3-phosphate + H2O => Glycerol 3-phosphate + 2 H+ + octadecenoate (n-C18:1)  (cytosol)
   Genes: Aliivibrio_fischeri_MJ11__.RAST.CDS.2513

167. Lysophospholipase L2 (2-acylglycerophosphoethanolamine, n-C12:0), EC 3.1.1.5
   2-Acyl-sn-glycero-3-phosphoethanolamine (n-C12:0) + H2O => laurate + sn-Glycero-3-phosphoethanolamine + H+  (cytosol)
   Genes: Aliivibrio_fischeri_MJ11__.RAST.CDS.2513

168. Lysophospholipase L2 (2-acylglycerophosphoethanolamine, n-C14:0), EC 3.1.1.5
   2-Acyl-sn-glycero-3-phosphoethanolamine (n-C14:0) + H2O => sn-Glycero-3-phosphoethanolamine + H+ + tetradecanoate (n-C14:0)  (cytosol)
   Genes: Aliivibrio_fischeri_MJ11__.RAST.CDS.2513

169. Lysophospholipase L2 (2-acylglycerophosphoethanolamine, n-C14:1), EC 3.1.1.5
   2-Acyl-sn-glycero-3-phosphoethanolamine (n-C14:1) + H2O => sn-Glycero-3-phosphoethanolamine + H+ + tetradecenoate (n-C14:1)  (cytosol)
   Genes: Aliivibrio_fischeri_MJ11__.RAST.CDS.2513

170. Lysophospholipase L2 (2-acylglycerophosphoethanolamine, n-C16:0), EC 3.1.1.5
   2-Acyl-sn-glycero-3-phosphoethanolamine (n-C16:0) + H2O => sn-Glycero-3-phosphoethanolamine + H+ + Hexadecanoate (n-C16:0)  (cytosol)
   Genes: Aliivibrio_fischeri_MJ11__.RAST.CDS.2513

171. Lysophospholipase L2 (2-acylglycerophosphoethanolamine, n-C16:1), EC 3.1.1.5
   2-Acyl-sn-glycero-3-phosphoethanolamine (n-C16:1) + H2O => sn-Glycero-3-phosphoethanolamine + H+ + Hexadecenoate (n-C16:1)  (cytosol)
   Genes: Aliivibrio_fischeri_MJ11__.RAST.CDS.2513

172. Lysophospholipase L2 (2-acylglycerophosphoethanolamine, n-C18:0), EC 3.1.1.5
   2-Acyl-sn-glycero-3-phosphoethanolamine (n-C18:0) + H2O => sn-Glycero-3-phosphoethanolamine + H+ + octadecanoate (n-C18:0)  (cytosol)
   Genes: Aliivibrio_fischeri_MJ11__.RAST.CDS.2513

173. Lysophospholipase L2 (2-acylglycerophosphoethanolamine, n-C18:1), EC 3.1.1.5
   2-Acyl-sn-glycero-3-phosphoethanolamine (n-C18:1) + H2O => sn-Glycero-3-phosphoethanolamine + H+ + octadecenoate (n-C18:1)  (cytosol)
   Genes: Aliivibrio_fischeri_MJ11__.RAST.CDS.2513

174. Lysophospholipase L2 (2-acylglycerophosphoglycerol, n-C12:0), EC 3.1.1.5
   2-Acyl-sn-glycero-3-phosphoglycerol (n-C12:0) + H2O => laurate + Glycerophosphoglycerol + H+  (cytosol)
   Genes: Aliivibrio_fischeri_MJ11__.RAST.CDS.2513

175. Lysophospholipase L2 (2-acylglycerophosphoglycerol, n-C14:0), EC 3.1.1.5
   2-Acyl-sn-glycero-3-phosphoglycerol (n-C14:0) + H2O => Glycerophosphoglycerol + H+ + tetradecanoate (n-C14:0)  (cytosol)
   Genes: Aliivibrio_fischeri_MJ11__.RAST.CDS.2513

176. Lysophospholipase L2 (2-acylglycerophosphoglycerol, n-C14:1), EC 3.1.1.5
   2-Acyl-sn-glycero-3-phosphoglycerol (n-C14:1) + H2O => Glycerophosphoglycerol + H+ + tetradecenoate (n-C14:1)  (cytosol)
   Genes: Aliivibrio_fischeri_MJ11__.RAST.CDS.2513

177. Lysophospholipase L2 (2-acylglycerophosphoglycerol, n-C16:0), EC 3.1.1.5
   2-Acyl-sn-glycero-3-phosphoglycerol (n-C16:0) + H2O => Glycerophosphoglycerol + H+ + Hexadecanoate (n-C16:0)  (cytosol)
   Genes: Aliivibrio_fischeri_MJ11__.RAST.CDS.2513

178. Lysophospholipase L2 (2-acylglycerophosphoglycerol, n-C16:1), EC 3.1.1.5
   2-Acyl-sn-glycero-3-phosphoglycerol (n-C16:1) + H2O => Glycerophosphoglycerol + H+ + Hexadecenoate (n-C16:1)  (cytosol)
   Genes: Aliivibrio_fischeri_MJ11__.RAST.CDS.2513

179. Lysophospholipase L2 (2-acylglycerophosphoglycerol, n-C18:0), EC 3.1.1.5
   2-Acyl-sn-glycero-3-phosphoglycerol (n-C18:0) + H2O => Glycerophosphoglycerol + H+ + octadecanoate (n-C18:0)  (cytosol)
   Genes: Aliivibrio_fischeri_MJ11__.RAST.CDS.2513

180. Lysophospholipase L2 (2-acylglycerophosphoglycerol, n-C18:1), EC 3.1.1.5
   2-Acyl-sn-glycero-3-phosphoglycerol (n-C18:1) + H2O => Glycerophosphoglycerol + H+ + octadecenoate (n-C18:1)  (cytosol)
   Genes: Aliivibrio_fischeri_MJ11__.RAST.CDS.2513